Propanoate degradation in Gordonia phthalatica

Class: Organic acid metabolism. Proteins placed by automatic annotation (unreviewed entries).

Member: aconitate hydratase (EC 4.2.1.3); 2-methylisocitrate dehydratase (EC 4.2.1.99). Genes: acnA (ACH46_07950, A0A0N9NBQ0), acnA (ACH46_10250, A0A0N9NHA1)
  citrate = D-threo-isocitrate [RHEA:10336]
  (2S,3R)-3-hydroxybutane-1,2,3-tricarboxylate = 2-methyl-cis-aconitate + H2O [RHEA:17941]
Member: methylisocitrate lyase (EC 4.1.3.30). Genes: ACH46_06725 (A0A0N9MNC2)
  (2S,3R)-3-hydroxybutane-1,2,3-tricarboxylate = pyruvate + succinate [RHEA:16809]
Member: 2-methylisocitrate dehydratase (EC 4.2.1.99). Genes: leuC (ACH46_14060, A0A0N9N3P3)
  (2S,3R)-3-hydroxybutane-1,2,3-tricarboxylate = 2-methyl-cis-aconitate + H2O [RHEA:17941]
